Clusters of the STRING functional association network
Organism: Bos taurus
Each line gives the genes, then the name.

SMARCD1, PHF10, BICRA, SS18L1, SMARCE1, SMARCD2, ACTL6A, SMARCC1, BRD9, DPF1, SMARCA2, PBRM1, SMARCA4, ARID1B, SMARCC2, ARID1A, ARID2, DPF3, SMARCD3, SMARCB1, BCL7C, DPF2, SS18, BRD7 -> SWI/SNF complex, and DPF1-3, N-terminal domain
SMARCD1, PHF10, SMARCE1, SMARCD2, ACTL6A, SMARCC1, DPF1, SMARCA2, PBRM1, SMARCA4, ARID1B, SMARCC2, ARID1A, ARID2, DPF3, SMARCD3, SMARCB1, BRD7 -> nBAF complex, and SWI/SNF complex
SMARCD1, PHF10, SMARCE1, SMARCC1, SMARCA2, PBRM1, SMARCA4, SMARCC2, ARID2, SMARCB1, BRD7 -> npBAF complex, and RSC-type complex
SMARCD1, PHF10, PBRM1, SMARCA4, ARID2, BRD7 -> npBAF complex, and RSC-type complex
RNF2, SCMH1, PHF1, FUNDC1, AUTS2, KDM2B, FOXK2, PHC2, PCGF5, CBX7, EED, FBRS, SCML2, PCGF6, MBD6, PCGF2, JARID2, CSNK2A2, MGA, PCGF1, PHF19, PHC1, FOXK1, E2F6, AEBP2, CSNK2B, CBX2, YAF2, BAP1, CBX6, BCOR, EPOP, RYBP, ASXL2, KDM1B, CBX3, BMI1, RING1, CSNK2A1, MTF2, LOC107132671, PCGF3, EZH1, SUZ12, NPTXR, MBD5, TFDP1, PHC3, ASXL1, CBX4, ENSBTAP00000070143, CBX8, L3MBTL2, BCORL1, EZH2 -> PcG protein complex, and Transcriptional Regulation by E2F6
RNF2, SCMH1, PHF1, FUNDC1, AUTS2, KDM2B, PHC2, PCGF5, CBX7, EED, FBRS, SCML2, PCGF6, PCGF2, JARID2, CSNK2A2, MGA, PCGF1, PHF19, PHC1, E2F6, AEBP2, CSNK2B, CBX2, YAF2, CBX6, BCOR, EPOP, RYBP, CBX3, BMI1, RING1, CSNK2A1, MTF2, LOC107132671, PCGF3, EZH1, SUZ12, NPTXR, TFDP1, PHC3, CBX4, ENSBTAP00000070143, CBX8, L3MBTL2, BCORL1, EZH2 -> PcG protein complex, and Transcriptional Regulation by E2F6
RNF2, SCMH1, PHF1, AUTS2, KDM2B, PHC2, PCGF5, CBX7, EED, FBRS, SCML2, PCGF6, PCGF2, JARID2, MGA, PCGF1, PHF19, PHC1, E2F6, AEBP2, CBX2, YAF2, CBX6, BCOR, EPOP, RYBP, CBX3, BMI1, RING1, MTF2, PCGF3, EZH1, SUZ12, NPTXR, TFDP1, PHC3, CBX4, ENSBTAP00000070143, CBX8, L3MBTL2, BCORL1, EZH2 -> PcG protein complex, and Transcriptional Regulation by E2F6
RNF2, SCMH1, PHF1, AUTS2, KDM2B, PHC2, PCGF5, CBX7, EED, FBRS, SCML2, PCGF2, JARID2, PCGF1, PHF19, PHC1, AEBP2, CBX2, CBX6, BCOR, EPOP, RYBP, BMI1, RING1, MTF2, PCGF3, EZH1, SUZ12, NPTXR, PHC3, CBX4, CBX8, BCORL1, EZH2 -> PcG protein complex
RNF2, SCMH1, PHF1, KDM2B, PHC2, CBX7, EED, SCML2, PCGF2, JARID2, PCGF1, PHF19, PHC1, AEBP2, CBX2, BCOR, EPOP, RYBP, BMI1, RING1, MTF2, PCGF3, EZH1, SUZ12, PHC3, CBX4, CBX8, BCORL1, EZH2 -> PcG protein complex
RNF2, SCMH1, KDM2B, PHC2, CBX7, SCML2, PCGF2, PCGF1, PHC1, CBX2, BCOR, RYBP, BMI1, RING1, PCGF3, PHC3, CBX4, CBX8, BCORL1 -> PRC1 complex, and RNA binding Region
RNF2, PHC2, CBX7, PCGF2, PHC1, CBX2, BMI1, RING1, CBX4, CBX8 -> PRC1 complex
RNF2, BMI1, RING1, CBX4, CBX8 -> RING-like zinc finger domain binding, and CBX family C-terminal motif
KDM2B, PCGF1, BCOR, RYBP, PCGF3 -> Histone H2A monoubiquitination
EED, JARID2, AEBP2, EZH1, SUZ12, EZH2 -> ESC/E(Z) complex
E1BHY4_BOVIN, F1MSX2_BOVIN, RPL10L, F1MJ14_BOVIN, F1N578_BOVIN, F1MHJ6_BOVIN, E1BFX3_BOVIN, E1BFM3_BOVIN, G3MXR5_BOVIN, G3MYC1_BOVIN, G3N2R1_BOVIN, ENSBTAP00000057439, ENSBTAP00000058015, LOC107131598, ENSBTAP00000059654, ENSBTAP00000060599, ENSBTAP00000060778, LOC615401, ENSBTAP00000064863, RPL35A -> Cytosolic large ribosomal subunit
PCGF6, E2F6, YAF2, CBX3, TFDP1, L3MBTL2 -> Transcriptional Regulation by E2F6
FUNDC1, CSNK2A2, CSNK2B, CSNK2A1, LOC107132671 -> Protein kinase CK2 complex, and FUN14
FOXK1, BAP1, ASXL2, KDM1B, ASXL1 -> PR-DUB complex, and FAD binding domain
DNMT1, CXXC5, SUV39H1, CBX3-2, EHMT2, ADNP2, CBX5, TRIM28, CYBRD1, TET1, EHMT1, PCNP, DNMT3L, CDYL2, TET2, ZNF280C, UHRF2, POGZ, UHRF1, MPHOSPH8, MECP2, CDYL, LOC613345, CBX1, LOC781220, LOC783772, NUDT15-2, DNMT3B, ENSBTAP00000061654, DNMT3A, ENSBTAP00000062407, ENSBTAP00000063952, MIER1, GVQW3, ENSBTAP00000066965, WIZ, ENSBTAP00000069325, ENSBTAP00000070128, LOC101904753, TET3 -> Mixed, incl. Chromo domain, conserved site, and DNA methylation on cytosine
DNMT1, CXXC5, SUV39H1, CBX3-2, EHMT2, ADNP2, CBX5, TRIM28, TET1, EHMT1, PCNP, DNMT3L, TET2, ZNF280C, UHRF2, POGZ, UHRF1, MPHOSPH8, MECP2, LOC613345, CBX1, LOC781220, DNMT3B, ENSBTAP00000061654, DNMT3A, ENSBTAP00000063952, ENSBTAP00000066965, WIZ, ENSBTAP00000070128, LOC101904753, TET3 -> Mixed, incl. Heterochromatin, and 5-methylcytosine catabolic process
DNMT1, CXXC5, SUV39H1, CBX3-2, EHMT2, CBX5, TRIM28, TET1, EHMT1, DNMT3L, TET2, POGZ, UHRF1, MECP2, LOC613345, CBX1, LOC781220, DNMT3B, ENSBTAP00000061654, DNMT3A, ENSBTAP00000063952, ENSBTAP00000066965, WIZ, LOC101904753, TET3 -> Mixed, incl. Chromo domain subgroup, and DNA methylation on cytosine
SUV39H1, CBX3-2, EHMT2, CBX5, TRIM28, EHMT1, POGZ, MECP2, LOC613345, CBX1, ENSBTAP00000061654, ENSBTAP00000063952, WIZ, LOC101904753 -> Mixed, incl. Chromo domain subgroup, and Pre-SET domain
SUV39H1, CBX3-2, CBX5, TRIM28, MECP2, LOC613345, CBX1 -> Mixed, incl. Chromo shadow domain, and Methyl-CpG binding protein MeCP2/MBD4
E1BHY4_BOVIN, F1MSX2_BOVIN, F1MJ14_BOVIN, F1N578_BOVIN, E1BFM3_BOVIN, G3MXR5_BOVIN, G3MYC1_BOVIN, G3N2R1_BOVIN, ENSBTAP00000057439, ENSBTAP00000058015, ENSBTAP00000059654, ENSBTAP00000060778, LOC615401, RPL35A -> Mixed, incl. Translation protein SH3-like domain superfamily, and Ribosomal protein S13
F1N578_BOVIN, G3MXR5_BOVIN, G3N2R1_BOVIN, ENSBTAP00000059654, LOC615401 -> Mixed, incl. Ribosomal protein L13e, and Ribosomal protein L7A/L8
DNMT1, DNMT3L, UHRF1, DNMT3B, DNMT3A -> C-5 methylation of cytosine
ADNP2, PCNP, ZNF280C, UHRF2, MPHOSPH8, ENSBTAP00000070128 -> Mixed, incl. UHRF1/2-like, and ADNP, zinc finger domain
CYBRD1, CDYL2, CDYL, NUDT15-2, MIER1, GVQW3, ENSBTAP00000069325 -> Mos1 transposase, HTH domain, and Enoyl-CoA hydratase, C-terminal
ZMYND8, BRD3, BRD2, BRDT, TSPYL2, JMJD6, FAM89A, LOC101907227, ZNF687, ZNF532, NSD3, G3N005_BOVIN, ZNF592, ENSBTAP00000069913 -> Mixed, incl. Zinc finger protein 532-like, and Lysine-acetylated histone binding
BRD3, BRD2, BRDT, JMJD6, NSD3 -> Transcription regulator activator activity, and NET domain
ZMYND8, TSPYL2, FAM89A, ZNF687, ZNF532, ZNF592 -> Zinc finger protein 532-like, and PWWP domain
GLYR1, REXO4, CEP95, ZCCHC9, LOC104976215, ENSBTAP00000073795 -> Mixed, incl. 3-hydroxyisobutyrate dehydrogenase-like, NAD-binding domain, and DNA catabolic process, exonucleolytic
ASF1A, TLK1, ZBTB25, CABIN1, ZBTB2, TLK2, DAXX, ZNF639, ATRX, UBN1, YBX3, SP100, ENSBTAP00000066896, LOC101906870 -> Mixed, incl. Formation of Senescence-Associated Heterochromatin Foci (SAHF), and Response to diamide
ASF1A, CABIN1, DAXX, ATRX, UBN1, SP100, LOC101906870 -> Formation of Senescence-Associated Heterochromatin Foci (SAHF), and Response to diamide
PRMT6, PRMT9, PRMT5, WDR77, CLNS1A, CARM1, ENSBTAP00000061963, TOP3B, TDRD3, PRMT7, PRMT1 -> Protein arginine N-methyltransferase, and ICln
PRMT5, WDR77, CLNS1A, ENSBTAP00000061963, PRMT7 -> ICln, and Histone methyltransferase activity (H4-R3 specific)
E1BHY4_BOVIN, E1BFM3_BOVIN, G3MYC1_BOVIN, ENSBTAP00000057439, ENSBTAP00000058015 -> Mixed, incl. Ribosomal protein S13, and Ribosomal protein L29/L35
ADNP, JMJD1C, CHD9, ANKRD12, WDSUB1, HELZ, PHF20L1, ZFX, KMT2E, ZNF638, BRWD1, CTCF, SENP7, ATAD2B, ZC3H11A, PHF3, CHD7, BAZ1A, CHRAC1, CHD8, SBNO1, RIF1, NKTR, RC3H2, PHIP, CHD1, BAZ2A, ZBTB41, USP9X, CECR2, BAZ2B, ZNF292, SCAF11, RSF1, SP3, ZNF644, SMARCA1, PRPF4B, ZNF280D, BPTF, TMSB4, C19H17orf49, ZNF148, SMARCA5, MYSM1 -> Mixed, incl. ISWI-type complex, and Bromodomain, conserved site
JMJD1C, CHD9, ANKRD12, HELZ, PHF20L1, KMT2E, ZNF638, BRWD1, SENP7, ATAD2B, ZC3H11A, PHF3, SBNO1, RIF1, NKTR, RC3H2, PHIP, CHD1, ZBTB41, ZNF292, SCAF11, SP3, ZNF644, PRPF4B, ZNF280D, ZNF148, MYSM1 -> Mostly uncharacterized, incl. Bromodomain, conserved site, and Chromatin organization modifier domain
JMJD1C, CHD9, ANKRD12, HELZ, PHF20L1, KMT2E, ZNF638, BRWD1, ATAD2B, ZC3H11A, PHF3, SBNO1, RIF1, NKTR, RC3H2, PHIP, CHD1, ZBTB41, SCAF11, PRPF4B, ZNF280D, MYSM1 -> Mixed, incl. Bromodomain, conserved site, and Chromatin organization modifier domain
